Pathway: Ubiquinone and other terpenoid-quinone biosynthesis - Plasmodium malariae
KEGG pathway pmal00130
Organism: Plasmodium malariae (Eukaryotes > Protists > Alveolates > Apicomplexans)
Genes are placed on KEGG's reference pathway by orthology. The organism may not use every step.
Class: Metabolism > Metabolism of cofactors and vitamins

Ubiquinone (UQ), also called coenzyme Q, and plastoquinone (PQ) are electron carriers in oxidative phosphorylation and photosynthesis, respectively. The quinoid nucleus of ubiquinone is derived from the shikimate pathway; 4-hydroxybenzoate is directly formed from chorismate in bacteria, while it can be formed from either chorismate or tyrosine in yeast. The following biosynthesis of terpenoid moiety involves reactions of prenylation, decarboxylation, and three hydroxylations alternating with three methylations. The order of these reactions are somewhat different between bacteria and yeast. Phylloquinone (vitamin K1), menaquinone (vitamin K2), and tocopherol (vitamin E) are fat-soluble vitamins. Phylloquinone is a compound present in all photosynthetic plants serving as a cofactor for photosystem I-mediated electron transport. Menaquinone is an obligatory component of the electron-transfer pathway in bacteria.

Reactions:
3-Methoxy-4-hydroxy-5-polyprenylbenzoate => 2-Polyprenyl-6-methoxyphenol. 3-Methoxy-4-hydroxy-5-polyprenylbenzoate <=> 2-Polyprenyl-6-methoxyphenol + CO2 (R08772, EC 4.1.1.130). Catalysed by 4-hydroxy-3-methoxy-5-polyprenylbenzoate decarboxylase: COQ4 (PMUG01_09021700).
2-Methoxy-6-all-trans-polyprenyl-1,4-benzoquinol => 5-Methoxy-2-methyl-3-(all-trans-polyprenyl)benzene-1,4-diol. S-Adenosyl-L-methionine + 2-Methoxy-6-all-trans-polyprenyl-1,4-benzoquinol <=> S-Adenosyl-L-homocysteine + 5-Methoxy-2-methyl-3-(all-trans-polyprenyl)benzene-1,4-diol (R09737, EC 2.1.1.201). Catalysed by 2-methoxy-6-polyprenyl-1,4-benzoquinol methylase: PMUG01_04027500.
2-Polyprenyl-6-methoxy-1,4-benzoquinone + S-Adenosyl-L-methionine <=> 2-Polyprenyl-3-methyl-6-methoxy-1,4-benzoquinone + S-Adenosyl-L-homocysteine (R08774). Catalysed by 2-methoxy-6-polyprenyl-1,4-benzoquinol methylase: PMUG01_04027500.
